Heme biosynthesis in Candidatus Wolfebacteria bacterium GW2011 GWB1 47 1

Genome GCA_001029635.1 (Other_Bacteria); 1 of 14 orthologous groups present.

- GlnS, Glutamyl-tRNA synthetase (COG0008; EC 6.1.1.17): UX70_C0001G0672 (AKM78383.1, 486 aa)
  tRNA(Glu) + L-glutamate + ATP = L-glutamyl-tRNA(Glu) + AMP + diphosphate
Not found in this genome: HemA (COG0373), HemL (COG0001), HemB (COG0113), HemC (COG0181), HemD (COG1587), HemE (COG0407), HemF (COG0408), HemN (COG0635), FldA (COG0716), HemY (COG1232), HemJ (COG1981), HemH (COG0276), CysG2 (COG1648)
